MapMan bin: Photosynthesis > photophosphorylation > chlororespiration > NADH dehydrogenase-like (NDH) complex
Species: Lactuca sativa
Database: MapMan bin assignment (PLAZA 5.0)
Identifier: 1.1.8.1
Parent bin: Photosynthesis > photophosphorylation > chlororespiration
Child terms with annotated genes: Photosynthesis > photophosphorylation > chlororespiration > NADH dehydrogenase-like (NDH) complex > membrane subcomplex M (1); Photosynthesis > photophosphorylation > chlororespiration > NADH dehydrogenase-like (NDH) complex > subcomplex A (12); Photosynthesis > photophosphorylation > chlororespiration > NADH dehydrogenase-like (NDH) complex > subcomplex B (5); Photosynthesis > photophosphorylation > chlororespiration > NADH dehydrogenase-like (NDH) complex > lumen subcomplex L (5); Photosynthesis > photophosphorylation > chlororespiration > NADH dehydrogenase-like (NDH) complex > electron donor-binding subcomplex E (4); Photosynthesis > photophosphorylation > chlororespiration > NADH dehydrogenase-like (NDH) complex > assembly and maintenance (21)

Photosynthesis > photophosphorylation > chlororespiration > NADH dehydrogenase-like (NDH) complex > membrane subcomplex M (1):
- Lsat_1_v5_gn_6_54121

Photosynthesis > photophosphorylation > chlororespiration > NADH dehydrogenase-like (NDH) complex > subcomplex A (12):
Lsat_1_v5_gn_1_7161 Lsat_1_v5_gn_2_37340 Lsat_1_v5_gn_2_5601 Lsat_1_v5_gn_3_99221 Lsat_1_v5_gn_3_99300 Lsat_1_v5_gn_4_118101 Lsat_1_v5_gn_4_33860 Lsat_1_v5_gn_4_40440 Lsat_1_v5_gn_8_44241 Lsat_1_v5_gn_8_99200 Lsat_1_v5_gn_9_115440 Lsat_1_v5_gn_9_49240

Photosynthesis > photophosphorylation > chlororespiration > NADH dehydrogenase-like (NDH) complex > subcomplex B (5):
Lsat_1_v5_gn_3_124261, Lsat_1_v5_gn_4_101160, Lsat_1_v5_gn_5_20880, Lsat_1_v5_gn_5_8240, Lsat_1_v5_gn_6_36921

Photosynthesis > photophosphorylation > chlororespiration > NADH dehydrogenase-like (NDH) complex > lumen subcomplex L (5):
Lsat_1_v5_gn_2_115981, Lsat_1_v5_gn_5_4581, Lsat_1_v5_gn_5_41561, Lsat_1_v5_gn_8_50900, Lsat_1_v5_gn_0_37081

Photosynthesis > photophosphorylation > chlororespiration > NADH dehydrogenase-like (NDH) complex > electron donor-binding subcomplex E (4):
Lsat_1_v5_gn_3_10861, Lsat_1_v5_gn_6_28181, Lsat_1_v5_gn_7_58400, Lsat_1_v5_gn_9_15700

Photosynthesis > photophosphorylation > chlororespiration > NADH dehydrogenase-like (NDH) complex > assembly and maintenance (21):
- Lsat_1_v5_gn_1_63701
- Lsat_1_v5_gn_2_50361
- Lsat_1_v5_gn_2_63681
- Lsat_1_v5_gn_2_90121
- Lsat_1_v5_gn_2_99661
- Lsat_1_v5_gn_2_99701
- Lsat_1_v5_gn_4_110701
- Lsat_1_v5_gn_4_112541
- Lsat_1_v5_gn_4_124761
- Lsat_1_v5_gn_5_134540
- Lsat_1_v5_gn_5_53160
- Lsat_1_v5_gn_5_5700
- Lsat_1_v5_gn_6_36901
- Lsat_1_v5_gn_6_53880
- Lsat_1_v5_gn_7_20660
- Lsat_1_v5_gn_7_46141
- Lsat_1_v5_gn_8_117320
- Lsat_1_v5_gn_8_37600
- Lsat_1_v5_gn_8_44280
- Lsat_1_v5_gn_8_7461
- Lsat_1_v5_gn_9_39840
